Heparan sulfate biosynthesis in Didymodactylos carnosus

Class: Glycan metabolism. Proteins placed by automatic annotation (unreviewed entries).

Member: protein xylosyltransferase (EC 2.4.2.26). Genes: GPM918_LOCUS12414 (A0A814F100)
  L-seryl-[protein] + UDP-alpha-D-xylose = 3-O-(beta-D-xylosyl)-L-seryl-[protein] + UDP + H(+) [RHEA:50192]
Other members. Genes: GPM918_LOCUS6584 (A0A813WR42)
